Organism: Trichophyton interdigitale MR816. Proteins placed by automatic annotation (unreviewed entries).

Sub-pathway: 5-aminolevulinate from glycine
Step 1 of 1: 5-aminolevulinate synthase (EC 2.3.1.37). Genes: H109_07511 (A0A059IY31)
  succinyl-CoA + glycine + H(+) = 5-aminolevulinate + CO2 + CoA [RHEA:12921]

Sub-pathway: coproporphyrinogen-III from 5-aminolevulinate
Step 1 of 4: porphobilinogen synthase (EC 4.2.1.24). Genes: H109_03510 (A0A059JAB8)
  2 5-aminolevulinate = porphobilinogen + 2 H2O + H(+) [RHEA:24064]
Step 2 of 4: hydroxymethylbilane synthase (EC 2.5.1.61). Genes: H109_01885 (A0A059JEK1)
  4 porphobilinogen + H2O = hydroxymethylbilane + 4 NH4(+) [RHEA:13185]
Step 4 of 4: uroporphyrinogen decarboxylase (EC 4.1.1.37). Genes: H109_01668 (A0A059JF62)
  uroporphyrinogen III + 4 H(+) = coproporphyrinogen III + 4 CO2 [RHEA:19865]
  uroporphyrinogen I + 4 H(+) = coproporphyrinogen I + 4 CO2 [RHEA:31239]

Sub-pathway: protoporphyrin-IX from protoporphyrinogen-IX
Step 1 of 1: protoporphyrinogen oxidase (EC 1.3.3.4). Genes: H109_03566 (A0A059JAV3)
  protoporphyrinogen IX + 3 O2 = protoporphyrin IX + 3 H2O2 [RHEA:25576]

Not placed at a step:
Other members. Genes: H109_06078 (A0A059J2C6), H109_01974 (A0A059JEC1)

Pathway: protoporphyrin-IX biosynthesis (porphyrin-containing compound metabolism) in Trichophyton interdigitale MR816.
